Protein homeostasis > ubiquitin-proteasome system > 26S proteasome > 20S core particle > beta-type components
Punica granatum, MapMan bin assignment (PLAZA 5.0)

Identifier: 19.2.5.1.2
Parent bin: Protein homeostasis > ubiquitin-proteasome system > 26S proteasome > 20S core particle
Child terms with annotated genes: Protein homeostasis > ubiquitin-proteasome system > 26S proteasome > 20S core particle > beta-type components > component beta type-1 (1); Protein homeostasis > ubiquitin-proteasome system > 26S proteasome > 20S core particle > beta-type components > component beta type-2 (3); Protein homeostasis > ubiquitin-proteasome system > 26S proteasome > 20S core particle > beta-type components > component beta type-3 (1); Protein homeostasis > ubiquitin-proteasome system > 26S proteasome > 20S core particle > beta-type components > component beta type-4 (1); Protein homeostasis > ubiquitin-proteasome system > 26S proteasome > 20S core particle > beta-type components > component beta type-5 (1); Protein homeostasis > ubiquitin-proteasome system > 26S proteasome > 20S core particle > beta-type components > component beta type-6 (1); Protein homeostasis > ubiquitin-proteasome system > 26S proteasome > 20S core particle > beta-type components > component beta type-7 (3)

Protein homeostasis > ubiquitin-proteasome system > 26S proteasome > 20S core particle > beta-type components > component beta type-1 (1):
- PGR044G1928

Protein homeostasis > ubiquitin-proteasome system > 26S proteasome > 20S core particle > beta-type components > component beta type-2 (3):
PGR042G2012, PGR044G1483, PGR142G0956

Protein homeostasis > ubiquitin-proteasome system > 26S proteasome > 20S core particle > beta-type components > component beta type-3 (1):
PGR042G0208

Protein homeostasis > ubiquitin-proteasome system > 26S proteasome > 20S core particle > beta-type components > component beta type-4 (1):
- PGR004G2164

Protein homeostasis > ubiquitin-proteasome system > 26S proteasome > 20S core particle > beta-type components > component beta type-5 (1):
PGR119G0878

Protein homeostasis > ubiquitin-proteasome system > 26S proteasome > 20S core particle > beta-type components > component beta type-6 (1):
PGR102G2215

Protein homeostasis > ubiquitin-proteasome system > 26S proteasome > 20S core particle > beta-type components > component beta type-7 (3):
- PGR004G1009
- PGR102G1535
- PGR117G0002
